Organism: Desulfosporosinus youngiae DSM 17734. Proteins placed by automatic annotation (unreviewed entries).

Member: molybdopterin molybdotransferase (EC 2.10.1.1). Genes: DesyoDRAFT_1185 (H5XT94), DesyoDRAFT_1922 (H5XUL5), DesyoDRAFT_3472 (H5XW31), DesyoDRAFT_3514 (H5XWL3), DesyoDRAFT_4622 (H5XYM0), DesyoDRAFT_1498 (H5Y2F5), DesyoDRAFT_1499 (H5Y2F6), DesyoDRAFT_2634 (H5Y419)
  adenylyl-molybdopterin + molybdate = Mo-molybdopterin + AMP + H(+) [RHEA:35047]
Member: GTP 3',8-cyclase (EC 4.1.99.22). Genes: moaA (DesyoDRAFT_0601, H5Y1M8)
  GTP + AH2 + S-adenosyl-L-methionine = (8S)-3',8-cyclo-7,8-dihydroguanosine 5'-triphosphate + 5'-deoxyadenosine + L-methionine + A + H(+) [RHEA:49576]
Member: cyclic pyranopterin monophosphate synthase (EC 4.6.1.17). Genes: moaC (DesyoDRAFT_0602, H5Y1M9)
  (8S)-3',8-cyclo-7,8-dihydroguanosine 5'-triphosphate = cyclic pyranopterin phosphate + diphosphate [RHEA:49580]
Other members. Genes: DesyoDRAFT_0604 (H5Y1N1)

Pathway: molybdopterin biosynthesis (cofactor biosynthesis) in Desulfosporosinus youngiae DSM 17734.
